Pathway: Teichoic acid biosynthesis - Helicobacter ailurogastricus
KEGG pathway hail00552
Organism: Helicobacter ailurogastricus (Prokaryotes > Bacteria > Campylobacterota > Helicobacter)
Derived from the reference map by orthology, which does not show that the pathway is active here.
Class: Metabolism > Glycan biosynthesis and metabolism

[Reactions]
di-trans,poly-cis-Undecaprenyl diphosphate => di-trans,poly-cis-Undecaprenyl phosphate. di-trans,poly-cis-Undecaprenyl diphosphate + H2O <=> di-trans,poly-cis-Undecaprenyl phosphate + Orthophosphate (R05627, EC 3.6.1.27). Catalysed by undecaprenyl-diphosphatase: ASB7_03260.
